Fatty acid beta-oxidation in Luteimonas cucumeris

Class: Lipid metabolism. Proteins placed by automatic annotation (unreviewed entries).

Member: long-chain-acyl-CoA dehydrogenase (EC 1.3.8.8); medium-chain acyl-CoA dehydrogenase (EC 1.3.8.7). Genes: IP90_00585 (A0A562LFC2)
  a long-chain 2,3-saturated fatty acyl-CoA + oxidized [electron-transfer flavoprotein] + H(+) = a long-chain (2E)-enoyl-CoA + reduced [electron-transfer flavoprotein] [RHEA:17721]
  a medium-chain 2,3-saturated fatty acyl-CoA + oxidized [electron-transfer flavoprotein] + H(+) = a medium-chain (2E)-enoyl-CoA + reduced [electron-transfer flavoprotein] [RHEA:14477]
Member: 3-hydroxyacyl-CoA dehydrogenase (EC 1.1.1.35). Genes: IP90_01308 (A0A562L743), IP90_01696 (A0A562L8D4)
  a (3S)-3-hydroxyacyl-CoA + NAD(+) = a 3-oxoacyl-CoA + NADH + H(+) [RHEA:22432]
